BAHD1
Organism: Homo sapiens
Evidence: text mining, prediction, high-throughput screens or automatic expansion of pathway diagrams; not curated as such by hand
Identifier: Q8TBE0
Protein name: Bromo adjacent homology domain-containing 1 protein

Text-mined or predicted regulation:
1. Transcription factors without a cited paper, each regulates transcription of BAHD1: CEBPA, CTCF, FOS, HNF4A, SOX2, STAT1, TFAP2C [PAZAR, DoRothEA confidence D]; E2F6 [HOCOMOCO, ReMap, DoRothEA confidence C]; EGR1 [PAZAR, ReMap, DoRothEA confidence B]; NEUROD1, PRDM14 [ReMap, DoRothEA confidence D]